Lipoprotein biosynthesis (diacylglyceryl transfer) in Paenibacillus albicereus

Class: Protein modification. Proteins placed by automatic annotation (unreviewed entries).

Member: phosphatidylglycerol--prolipoprotein diacylglyceryl transferase (EC 2.5.1.145). Genes: lgt (HGI30_01350, A0A6H2GSN8)
  L-cysteinyl-[prolipoprotein] + a 1,2-diacyl-sn-glycero-3-phospho-(1'-sn-glycerol) = an S-1,2-diacyl-sn-glyceryl-L-cysteinyl-[prolipoprotein] + sn-glycerol 1-phosphate + H(+) [RHEA:56712]
